# Protein modification > glycosylation > N-linked glycosylation > dolichol-phosphate biosynthesis > polyprenol reductase (PPRD)

Organism: Lolium perenne
Source: MapMan bin assignment (PLAZA 5.0)

Genes assigned to this bin (1):
- V3.Lp_chr2_0G19576

Identifier: 18.1.1.1.1
Parent bin: Protein modification > glycosylation > N-linked glycosylation > dolichol-phosphate biosynthesis
